Organism: Sphingomonas jeddahensis. Proteins placed by automatic annotation (unreviewed entries).

Sub-pathway: (R)-pantoate from 3-methyl-2-oxobutanoate
Step 1 of 2: 3-methyl-2-oxobutanoate hydroxymethyltransferase (EC 2.1.2.11). Genes: panB (SPHI_18110, A0A1V2ETS8)
  (6R)-5,10-methylene-5,6,7,8-tetrahydrofolate + 3-methyl-2-oxobutanoate + H2O = 2-dehydropantoate + (6S)-5,6,7,8-tetrahydrofolate [RHEA:11824]

Sub-pathway: (R)-pantothenate from (R)-pantoate and beta-alanine
Step 1 of 1: pantoate--beta-alanine ligase (AMP-forming) (EC 6.3.2.1). Genes: panC (SPHI_17740, A0A1V2EVF9)
  (R)-pantoate + beta-alanine + ATP = (R)-pantothenate + AMP + diphosphate + H(+) [RHEA:10912]

Pathway: (R)-pantothenate biosynthesis (cofactor biosynthesis) in Sphingomonas jeddahensis.
